Coenzyme metabolism > thiamine pyrophosphate biosynthesis > hydroxymethylpyrimidine diphosphate biosynthesis > hydroxymethylpyrimidine phosphate synthase (ThiC)
Asparagus officinalis, MapMan bin assignment (PLAZA 5.0)

Identifier: 7.2.1.1
Parent bin: Coenzyme metabolism > thiamine pyrophosphate biosynthesis > hydroxymethylpyrimidine diphosphate biosynthesis

Genes assigned to this bin (1):
- evm.TU.AsparagusV1_02.24.V1.1
